Glycosphingolipid biosynthesis - globo and isoglobo series - Oncorhynchus keta (chum salmon)
KEGG pathway oke00603
Organism: Oncorhynchus keta (chum salmon) (Eukaryotes > Animals > Fishes > other Teleostei)
The steps and any description are KEGG's general ones. This genome's genes are matched to them by orthology.
Class: Metabolism > Glycan biosynthesis and metabolism

## Reactions
  Lactosylceramide => iGb3-Cer. UDP-D-galactose + Lactosylceramide <=> UDP + iGb3-Cer (R11320, EC 2.4.1.87). Catalysed by alpha-1,3-galactosyltransferase 2: 118388308, 118400038.
  iGb4-Cer => (Gal)2 (GalNAc)2 (Glc)1 (Cer)1. UDP-N-acetyl-D-galactosamine + iGb4-Cer <=> UDP + G02977 (R11322, EC 2.4.1.88). Catalysed by globoside alpha-N-acetylgalactosaminyltransferase: 118370396, 118380367, 118384403, 118384900, 118389556, 118392532, 127924859.
  Globotriaosylceramide => Lactosylceramide. H2O + Globotriaosylceramide <=> D-Galactose + Lactosylceramide (R05961, EC 3.2.1.22). Catalysed by alpha-galactosidase: gla (118380517).
  Globoside => Globotriaosylceramide. H2O + Globoside <=> N-Acetyl-D-galactosamine + Globotriaosylceramide (R05963, EC 3.2.1.52). Catalysed by hexosaminidase: 118385380, 118387383.
  (Gal)4 (GalNAc)1 (Glc)1 (GlcNAc)1 (Cer)1 => (Gal)4 (GalNAc)1 (Glc)1 (GlcNAc)1 (LFuc)1 (Cer)1. GDP-L-fucose + G00103 <=> GDP + G00104 (R05904, EC 2.4.1.152). Catalysed by 4-galactosyl-N-acetylglucosaminide 3-alpha-L-fucosyltransferase: fut9a (118368551), 118370408, 118370409, 118370410, 118370413, 118378153, 118379216, 118383332, 118386794, 118387215, 118389107, 118392551, 118398479, 118402518, 127930096, 127931423, 127931424.
  Galactosylgloboside => Monosialylgalactosylgloboside. CMP-N-acetylneuraminate + Galactosylgloboside <=> CMP + Monosialylgalactosylgloboside (R05967, EC 2.4.3.2). Catalysed by beta-galactoside alpha-2,3-sialyltransferase (sialyltransferase 4A): 118371755, 118378704, 118379391, 118399462, 127909345; beta-galactoside alpha-2,3-sialyltransferase (sialyltransferase 4B): st3gal2 (118396245), 118401294.
  Monosialylgalactosylgloboside => V3(NeuAc)2-Gb5Cer. Monosialylgalactosylgloboside + CMP-N-acetylneuraminate <=> V3(NeuAc)2-Gb5Cer + CMP (R13175, EC 2.4.3.8). Catalysed by alpha-N-acetylneuraminate alpha-2,8-sialyltransferase (sialyltransferase 8A): st8sia1 (118372698).
  Globoside => Forssman antigen. UDP-N-acetyl-D-galactosamine + Globoside <=> UDP + Forssman antigen (R05965, EC 2.4.1.88). Catalysed by globoside alpha-N-acetylgalactosaminyltransferase: 118370396, 118380367, 118384403, 118384900, 118389556, 118392532, 127924859.
  Forssman antigen => Globoside. H2O + Forssman antigen <=> N-Acetyl-D-galactosamine + Globoside (R05966, EC 3.2.1.49). Catalysed by alpha-N-acetylgalactosaminidase: 118364173, 118367570, 118398576.
